CDP-diacylglycerol degradation in Trinickia violacea

Class: Phospholipid metabolism. Proteins placed by automatic annotation (unreviewed entries).

Sub-pathway: phosphatidate from CDP-diacylglycerol
Step 1 of 1: CDP-diacylglycerol diphosphatase (EC 3.6.1.26). Genes: FAZ95_30085 (A0A4P8J0A2)
  a CDP-1,2-diacyl-sn-glycerol + H2O = a 1,2-diacyl-sn-glycero-3-phosphate + CMP + 2 H(+) [RHEA:15221]
